A KEGG organism pathway
Organism: Thermobacillus composti (Prokaryotes > Bacteria > Bacilli > Thermobacillus)
Genes are placed on KEGG's reference pathway by orthology. The organism may not use every step.

## Reactions
- UDP-N-acetyl-alpha-D-glucosamine => UDP-N-acetyl-3-(1-carboxyvinyl)-D-glucosamine. Phosphoenolpyruvate + UDP-N-acetyl-alpha-D-glucosamine <=> UDP-N-acetyl-3-(1-carboxyvinyl)-D-glucosamine + Orthophosphate (R00660, EC 2.5.1.7). Catalysed by UDP-N-acetylglucosamine 1-carboxyvinyltransferase: Theco_2315, Theco_3539, Theco_3843.
- UDP-N-acetyl-3-(1-carboxyvinyl)-D-glucosamine => UDP-N-acetylmuramate. UDP-N-acetylmuramate + NAD+ <=> UDP-N-acetyl-3-(1-carboxyvinyl)-D-glucosamine + NADH + H+ (R03191, EC 1.3.1.98). Catalysed by UDP-N-acetylmuramate dehydrogenase: Theco_2316.
- UDP-N-acetylmuramate => UDP-N-acetylmuramoyl-L-alanine. ATP + UDP-N-acetylmuramate + L-Alanine <=> ADP + Orthophosphate + UDP-N-acetylmuramoyl-L-alanine (R03193, EC 6.3.2.8). Catalysed by UDP-N-acetylmuramate--alanine ligase: Theco_2563.
- UDP-N-acetylmuramoyl-L-alanine => UDP-N-acetylmuramoyl-L-alanyl-D-glutamate. ATP + UDP-N-acetylmuramoyl-L-alanine + D-Glutamate <=> ADP + Orthophosphate + UDP-N-acetylmuramoyl-L-alanyl-D-glutamate (R02783, EC 6.3.2.9). Catalysed by UDP-N-acetylmuramoylalanine--D-glutamate ligase: Theco_2319.
- UDP-N-acetylmuramoyl-L-alanyl-gamma-D-glutamyl-L-lysine + D-Alanyl-D-alanine => UDPMurNAc(oyl-L-Ala-D-gamma-Glu-L-Lys-D-Ala-D-Ala). ATP + UDP-N-acetylmuramoyl-L-alanyl-gamma-D-glutamyl-L-lysine + D-Alanyl-D-alanine <=> ADP + Orthophosphate + UDPMurNAc(oyl-L-Ala-D-gamma-Glu-L-Lys-D-Ala-D-Ala) (R04573, EC 6.3.2.10). Catalysed by UDP-N-acetylmuramoyl-tripeptide--D-alanyl-D-alanine ligase: Theco_2321.
- UDPMurNAc(oyl-L-Ala-D-gamma-Glu-L-Lys-D-Ala-D-Ala) + di-trans,poly-cis-Undecaprenyl phosphate => MurAc(oyl-L-Ala-D-gamma-Glu-L-Lys-D-Ala-D-Ala)-diphospho-undecaprenol. UDPMurNAc(oyl-L-Ala-D-gamma-Glu-L-Lys-D-Ala-D-Ala) + di-trans,poly-cis-Undecaprenyl phosphate <=> UMP + MurAc(oyl-L-Ala-D-gamma-Glu-L-Lys-D-Ala-D-Ala)-diphospho-undecaprenol (R05629, EC 2.7.8.13). Catalysed by phospho-N-acetylmuramoyl-pentapeptide-transferase: Theco_2320.
- MurAc(oyl-L-Ala-D-gamma-Glu-L-Lys-D-Ala-D-Ala)-diphospho-undecaprenol => Undecaprenyl-diphospho-N-acetylmuramoyl-(N-acetylglucosamine)-L-alanyl-gamma-D-glutamyl-L-lysyl-D-alanyl-D-alanine. MurAc(oyl-L-Ala-D-gamma-Glu-L-Lys-D-Ala-D-Ala)-diphospho-undecaprenol + UDP-N-acetyl-alpha-D-glucosamine <=> Undecaprenyl-diphospho-N-acetylmuramoyl-(N-acetylglucosamine)-L-alanyl-gamma-D-glutamyl-L-lysyl-D-alanyl-D-alanine + UDP (R05662, EC 2.4.1.227). Catalysed by UDP-N-acetylglucosamine--N-acetylmuramyl-(pentapeptide) pyrophosphoryl-undecaprenol N-acetylglucosamine transferase: Theco_2317.
- UDP-N-acetylmuramoyl-L-alanyl-D-glutamate => UDP-N-acetylmuramoyl-L-alanyl-gamma-D-glutamyl-meso-2,6-diaminopimelate. ATP + UDP-N-acetylmuramoyl-L-alanyl-D-glutamate + meso-2,6-Diaminoheptanedioate <=> ADP + Orthophosphate + UDP-N-acetylmuramoyl-L-alanyl-gamma-D-glutamyl-meso-2,6-diaminopimelate (R02788, EC 6.3.2.13). Catalysed by UDP-N-acetylmuramoyl-L-alanyl-D-glutamate--2,6-diaminopimelate ligase: Theco_2322.
- UDP-N-acetylmuramoyl-L-alanyl-gamma-D-glutamyl-meso-2,6-diaminopimelate + D-Alanyl-D-alanine => UDP-N-acetylmuramoyl-L-alanyl-D-glutamyl-6-carboxy-L-lysyl-D-alanyl-D-alanine. ATP + UDP-N-acetylmuramoyl-L-alanyl-gamma-D-glutamyl-meso-2,6-diaminopimelate + D-Alanyl-D-alanine <=> ADP + Orthophosphate + UDP-N-acetylmuramoyl-L-alanyl-D-glutamyl-6-carboxy-L-lysyl-D-alanyl-D-alanine (R04617, EC 6.3.2.10). Catalysed by UDP-N-acetylmuramoyl-tripeptide--D-alanyl-D-alanine ligase: Theco_2321.
- UDP-N-acetylmuramoyl-L-alanyl-D-glutamyl-6-carboxy-L-lysyl-D-alanyl-D-alanine + di-trans,poly-cis-Undecaprenyl phosphate => Undecaprenyl-diphospho-N-acetylmuramoyl-L-alanyl-D-glutamyl-meso-2,6-diaminopimeloyl-D-alanyl-D-alanine. UDP-N-acetylmuramoyl-L-alanyl-D-glutamyl-6-carboxy-L-lysyl-D-alanyl-D-alanine + di-trans,poly-cis-Undecaprenyl phosphate <=> UMP + Undecaprenyl-diphospho-N-acetylmuramoyl-L-alanyl-D-glutamyl-meso-2,6-diaminopimeloyl-D-alanyl-D-alanine (R05630, EC 2.7.8.13). Catalysed by phospho-N-acetylmuramoyl-pentapeptide-transferase: Theco_2320.
- Undecaprenyl-diphospho-N-acetylmuramoyl-L-alanyl-D-glutamyl-meso-2,6-diaminopimeloyl-D-alanyl-D-alanine => Undecaprenyl-diphospho-N-acetylmuramoyl-(N-acetylglucosamine)-L-alanyl-D-glutamyl-meso-2,6-diaminopimeloyl-D-alanyl-D-alanine. Undecaprenyl-diphospho-N-acetylmuramoyl-L-alanyl-D-glutamyl-meso-2,6-diaminopimeloyl-D-alanyl-D-alanine + UDP-N-acetyl-alpha-D-glucosamine <=> Undecaprenyl-diphospho-N-acetylmuramoyl-(N-acetylglucosamine)-L-alanyl-D-glutamyl-meso-2,6-diaminopimeloyl-D-alanyl-D-alanine + UDP (R05032, EC 2.4.1.227). Catalysed by UDP-N-acetylglucosamine--N-acetylmuramyl-(pentapeptide) pyrophosphoryl-undecaprenol N-acetylglucosamine transferase: Theco_2317.
- UDP-N-acetyl-3-(1-carboxyvinyl)-D-glucosamine => UDP-N-acetylmuramate. UDP-N-acetylmuramate + NADP+ <=> UDP-N-acetyl-3-(1-carboxyvinyl)-D-glucosamine + NADPH + H+ (R03192, EC 1.3.1.98). Catalysed by UDP-N-acetylmuramate dehydrogenase: Theco_2316.
- D-Alanine <=> D-Alanyl-D-alanine. ATP + 2 D-Alanine <=> ADP + Orthophosphate + D-Alanyl-D-alanine (R01150, EC 6.3.2.4). Catalysed by D-alanine-D-alanine ligase: Theco_3029.
- di-trans,poly-cis-Undecaprenol => di-trans,poly-cis-Undecaprenyl phosphate. ATP + di-trans,poly-cis-Undecaprenol <=> ADP + di-trans,poly-cis-Undecaprenyl phosphate (R05626, EC 2.7.1.66). Catalysed by undecaprenol kinase: Theco_2367.
- trans,trans-Farnesyl diphosphate => di-trans,poly-cis-Undecaprenyl diphosphate. trans,trans-Farnesyl diphosphate + 8 Isopentenyl diphosphate <=> di-trans,poly-cis-Undecaprenyl diphosphate + 8 Diphosphate (R06447, EC 2.5.1.31). Catalysed by undecaprenyl diphosphate synthase: Theco_2067.
- di-trans,poly-cis-Undecaprenyl diphosphate => di-trans,poly-cis-Undecaprenyl phosphate. di-trans,poly-cis-Undecaprenyl diphosphate + H2O <=> di-trans,poly-cis-Undecaprenyl phosphate + Orthophosphate (R05627, EC 3.6.1.27). Catalysed by undecaprenyl-diphosphatase: Theco_1563.

## Other genes on the map
- Theco_1756: penicillin-binding protein, 1A family [K12555; EC 2.4.99.28, 3.4.16.4]
- Theco_3562: penicillin-binding protein, 1A family [K21464; EC 2.4.99.28, 3.4.16.4]
- Theco_2206: cell division protein FtsW [K03588; EC 2.4.99.28]
- Theco_2318: rod shape-determining protein RodA/cell division protein FtsW [K03588; EC 2.4.99.28]
- Theco_2542: bacterial cell division membrane protein [K05837; EC 2.4.99.28]
- Theco_0852: cell division protein FtsI/penicillin-binding protein 2 [K05515; EC 3.4.16.4]
- Theco_2324: cell division protein FtsI/penicillin-binding protein 2 [K08724]
- Theco_2323: stage V sporulation protein
- (sporulation-specific: penicillin-binding protein)
- Theco_0696: D-alanyl-D-alanine carboxypeptidase [K07258; EC 3.4.16.4]
- Theco_1896: D-alanyl-D-alanine carboxypeptidase [K07258; EC 3.4.16.4]
- Theco_1917: D-alanyl-D-alanine carboxypeptidase [K07258; EC 3.4.16.4]
- Theco_3654: D-alanyl-D-alanine carboxypeptidase [K07258; EC 3.4.16.4]
- Theco_2215: membrane carboxypeptidase (penicillin-binding protein) [K03693]

This pathway is Peptidoglycan biosynthesis - Thermobacillus composti.
KEGG pathway tco00550
Class: Metabolism > Glycan biosynthesis and metabolism
